Alpha-ribazole biosynthesis in Halosaccharopolyspora lacisalsi

Class: Nucleoside biosynthesis. Proteins placed by automatic annotation (unreviewed entries).

Sub-pathway: alpha-ribazole from 5,6-dimethylbenzimidazole
Step 1 of 2: nicotinate-nucleotide--dimethylbenzimidazole phosphoribosyltransferase (EC 2.4.2.21). Genes: cobT (FHX42_002952, A0A839DZB9)
  5,6-dimethylbenzimidazole + nicotinate beta-D-ribonucleotide = alpha-ribazole 5'-phosphate + nicotinate + H(+) [RHEA:11196]
